Organism: Homo sapiens

Predicted complexes listed under this subunit:
1. SLC25A26, SLC33A2, [this subunit] [hu.MAP3]

Subunit: CHIA